Organism: Craterilacuibacter sinensis. Proteins placed by automatic annotation (unreviewed entries).

Sub-pathway: CMP-3-deoxy-D-manno-octulosonate from 3-deoxy-D-manno-octulosonate and CTP
Step 1 of 1: 3-deoxy-manno-octulosonate cytidylyltransferase (EC 2.7.7.38). Genes: kdsB (GQF02_02200, A0A845BHW2)
  3-deoxy-alpha-D-manno-oct-2-ulosonate + CTP = CMP-3-deoxy-beta-D-manno-octulosonate + diphosphate [RHEA:23448]

Pathway: CMP-3-deoxy-D-manno-octulosonate biosynthesis (nucleotide-sugar biosynthesis) in Craterilacuibacter sinensis.
